AGORA2 Anaeroglobus geminatus F0357: Fatty acid synthesis
Organism: Anaeroglobus geminatus F0357
96 reactions and 9 genes.

1. 3-oxoacyl-[acyl-carrier-protein] synthase (n-C10:0), EC 2.3.1.41
   proton + Malonyl-[acyl-carrier protein] + Octanoyl-ACP (n-C8:0ACP) => 3-Oxodecanoyl-[acyl-carrier protein] + acyl carrier protein + Carbon dioxide  (cytosol)
   Genes: HMPREF0080_RS01150 and unknown gene

2. 3-oxoacyl-[acyl-carrier-protein] reductase (n-C10:0), EC 1.1.1.100
   3-Oxodecanoyl-[acyl-carrier protein] + proton + Nicotinamide adenine dinucleotide phosphate - reduced <=> (R)-3-Hydroxydecanoyl-[acyl-carrier protein] + Nicotinamide adenine dinucleotide phosphate  (cytosol)
   Genes: HMPREF0080_RS01165 or HMPREF0080_RS03005

3. acyl-[acyl-carrier-protein] synthetase  (n-C18:0), EC 6.2.1.20
   acyl carrier protein + ATP + octadecanoate (n-C18:0) => AMP + Octadecanoyl-ACP (n-C18:0ACP) + Diphosphate  (cytosol)

4. 10-methyl-undecanoyl-ACPmalonyl-[acyl-carrier-protein] C-acyltransferase (decarboxylating), EC 2.3.1.41
   10-methyl-undecanoyl-ACP + proton + Malonyl-[acyl-carrier protein] => 12-methyl-3-oxo-tridecanoyl-ACP + acyl carrier protein + Carbon dioxide  (cytosol)
   Genes: unknown gene and HMPREF0080_RS01150

5. 12-methyl-3-oxo-tridecanoyl-ACPNADP+ oxidoreductase, EC 1.1.1.100
   12-methyl-3-oxo-tridecanoyl-ACP + proton + Nicotinamide adenine dinucleotide phosphate - reduced <=> 12-methyl-3-hydroxy-tridecanoyl-ACP + Nicotinamide adenine dinucleotide phosphate  (cytosol)
   Genes: HMPREF0080_RS01165 or HMPREF0080_RS03005

6. 3-oxoacyl-[acyl-carrier-protein] synthase (n-C12:0), EC 2.3.1.41
   Decanoyl-ACP (n-C10:0ACP) + proton + Malonyl-[acyl-carrier protein] => 3-Oxododecanoyl-[acyl-carrier protein] + acyl carrier protein + Carbon dioxide  (cytosol)
   Genes: HMPREF0080_RS01150 and unknown gene

7. 3-oxoacyl-[acyl-carrier-protein] reductase (n-C12:0), EC 1.1.1.100
   3-Oxododecanoyl-[acyl-carrier protein] + proton + Nicotinamide adenine dinucleotide phosphate - reduced <=> (R)-3-Hydroxydodecanoyl-[acyl-carrier protein] + Nicotinamide adenine dinucleotide phosphate  (cytosol)
   Genes: HMPREF0080_RS01165 or HMPREF0080_RS03005

8. 12-methyl-tridecanoyl-ACPmalonyl-[acyl-carrier-protein] C-acyltransferase (decarboxylating), EC 2.3.1.41
   12-methyl-tridecanoyl-ACP + proton + Malonyl-[acyl-carrier protein] => 14-methyl-3-oxo-pentadecanoyl-ACP + acyl carrier protein + Carbon dioxide  (cytosol)
   Genes: unknown gene and HMPREF0080_RS01150

9. 14-methyl-3-oxo-pentadecanoyl-ACPNADP+ oxidoreductase, EC 1.1.1.100
   14-methyl-3-oxo-pentadecanoyl-ACP + proton + Nicotinamide adenine dinucleotide phosphate - reduced <=> 14-methyl-3-hydroxy-pentadecanoyl-ACP + Nicotinamide adenine dinucleotide phosphate  (cytosol)
   Genes: HMPREF0080_RS01165 or HMPREF0080_RS03005

10. 3-oxoacyl-[acyl-carrier-protein] synthase (n-C14:0), EC 2.3.1.41
   Dodecanoyl-ACP (n-C12:0ACP) + proton + Malonyl-[acyl-carrier protein] => 3-Oxotetradecanoyl-[acyl-carrier protein] + acyl carrier protein + Carbon dioxide  (cytosol)
   Genes: HMPREF0080_RS01150 and unknown gene

11. 3-oxoacyl-[acyl-carrier-protein] reductase (n-C14:0), EC 1.1.1.100
   3-Oxotetradecanoyl-[acyl-carrier protein] + proton + Nicotinamide adenine dinucleotide phosphate - reduced <=> (R)-3-Hydroxytetradecanoyl-[acyl-carrier protein] + Nicotinamide adenine dinucleotide phosphate  (cytosol)
   Genes: HMPREF0080_RS03005 or HMPREF0080_RS01165

12. 3-oxoacyl-[acyl-carrier-protein] synthase (n-C16:0), EC 2.3.1.41
   proton + Malonyl-[acyl-carrier protein] + Myristoyl-ACP (n-C14:0ACP) => 3-Oxohexadecanoyl-[acyl-carrier protein] + acyl carrier protein + Carbon dioxide  (cytosol)
   Genes: unknown gene and HMPREF0080_RS01150

13. 3-oxoacyl-[acyl-carrier-protein] reductase (n-C16:0), EC 1.1.1.100
   3-Oxohexadecanoyl-[acyl-carrier protein] + proton + Nicotinamide adenine dinucleotide phosphate - reduced <=> R-3-hydroxypalmitoyl-[acyl-carrier protein] + Nicotinamide adenine dinucleotide phosphate  (cytosol)
   Genes: HMPREF0080_RS01165 or HMPREF0080_RS03005

14. 3-oxoacyl-[acyl-carrier-protein] synthase (n-C18:0), EC 2.3.1.41
   proton + Malonyl-[acyl-carrier protein] + Palmitoyl-ACP (n-C16:0ACP) => 3-Oxooctadecanoyl-[acyl-carrier protein] + acyl carrier protein + Carbon dioxide  (cytosol)
   Genes: HMPREF0080_RS01150 and unknown gene

15. 3-oxoacyl-[acyl-carrier-protein] reductase (n-C18:0), EC 1.1.1.100
   3-Oxooctadecanoyl-[acyl-carrier protein] + proton + Nicotinamide adenine dinucleotide phosphate - reduced <=> (R)-3-Hydroxyoctadecanoyl-[acyl-carrier protein] + Nicotinamide adenine dinucleotide phosphate  (cytosol)
   Genes: HMPREF0080_RS01165 or HMPREF0080_RS03005

16. 2-methylpropionyl-ACPmalonyl-[acyl-carrier-protein] C-acyltransferase (decarboxylating), EC 2.3.1.41
   2-methylpropionyl-ACP,isobutyryl-ACP + proton + Malonyl-[acyl-carrier protein] => 4-methyl-3-oxo-pentanoyl-ACP + acyl carrier protein + Carbon dioxide  (cytosol)
   Genes: HMPREF0080_RS01150 and unknown gene

17. 4-methyl-3-oxo-pentanoyl-ACPNADP+ oxidoreductase, EC 1.1.1.100
   4-methyl-3-oxo-pentanoyl-ACP + proton + Nicotinamide adenine dinucleotide phosphate - reduced <=> 4-methyl-3-hydroxy-pentanoyl-ACP + Nicotinamide adenine dinucleotide phosphate  (cytosol)
   Genes: HMPREF0080_RS03005 or HMPREF0080_RS01165

18. 3-methylbutanoyl-ACPmalonyl-[acyl-carrier-protein] C-acyltransferase (decarboxylating), EC 2.3.1.41
   3-methylbutanoyl-ACP,isovaleryl-ACP + proton + Malonyl-[acyl-carrier protein] => 5-methyl-3-oxo-hexanoyl-ACP + acyl carrier protein + Carbon dioxide  (cytosol)
   Genes: HMPREF0080_RS01150 and unknown gene

19. 5-methyl-3-oxo-hexanoyl-ACPNADP+ oxidoreductase, EC 1.1.1.100
   5-methyl-3-oxo-hexanoyl-ACP + proton + Nicotinamide adenine dinucleotide phosphate - reduced <=> 5-methyl-3-hydroxy-hexanoyl-ACP + Nicotinamide adenine dinucleotide phosphate  (cytosol)
   Genes: HMPREF0080_RS03005 or HMPREF0080_RS01165

20. 5-methyl-3-hydroxy-hexanoyl-ACP hydro-lyase, EC 4.2.1.59
   5-methyl-3-hydroxy-hexanoyl-ACP => 5-methyl-trans-hex-2-enoyl-ACP + Water  (cytosol)

21. 5mthex2eACP[c][e]:nad[c]P+ oxidoreductase (A-specific), EC 1.3.1.10
   5-methyl-trans-hex-2-enoyl-ACP + proton + Nicotinamide adenine dinucleotide phosphate - reduced => 5-methyl-hexanoyl-ACP + Nicotinamide adenine dinucleotide phosphate  (cytosol)

22. 5-methyl-hexanoyl-ACPmalonyl-[acyl-carrier-protein] C-acyltransferase (decarboxylating), EC 2.3.1.41
   5-methyl-hexanoyl-ACP + proton + Malonyl-[acyl-carrier protein] => 7-methyl-3-oxo-octanoyl-ACP + acyl carrier protein + Carbon dioxide  (cytosol)
   Genes: unknown gene and HMPREF0080_RS01150

23. 7-methyl-3-oxo-octanoyl-ACPNADP+ oxidoreductase, EC 1.1.1.100
   7-methyl-3-oxo-octanoyl-ACP + proton + Nicotinamide adenine dinucleotide phosphate - reduced <=> 7-methyl-3-hydroxy-octanoyl-ACP + Nicotinamide adenine dinucleotide phosphate  (cytosol)
   Genes: HMPREF0080_RS03005 or HMPREF0080_RS01165

24. 7-methyl-3-hydroxy-octanoyl-ACP hydro-lyase, EC 4.2.1.59
   7-methyl-3-hydroxy-octanoyl-ACP => 7-methyl-trans-oct-2-enoyl-ACP + Water  (cytosol)

25. 7mtoct2eACP[c][e]:nad[c]P+ oxidoreductase (A-specific), EC 1.3.1.10
   7-methyl-trans-oct-2-enoyl-ACP + proton + Nicotinamide adenine dinucleotide phosphate - reduced => 7-methyl-octanoyl-ACP + Nicotinamide adenine dinucleotide phosphate  (cytosol)

26. 7-methyl-octanoyl-ACPmalonyl-[acyl-carrier-protein] C-acyltransferase (decarboxylating), EC 2.3.1.41
   7-methyl-octanoyl-ACP + proton + Malonyl-[acyl-carrier protein] => 9-methyl-3-oxo-decanoyl-ACP + acyl carrier protein + Carbon dioxide  (cytosol)
   Genes: HMPREF0080_RS01150 and unknown gene

27. 9-methyl-3-oxo-decanoyl-ACPNADP+ oxidoreductase, EC 1.1.1.100
   9-methyl-3-oxo-decanoyl-ACP + proton + Nicotinamide adenine dinucleotide phosphate - reduced <=> 9-methyl-3-hydroxy-decanoyl-ACP + Nicotinamide adenine dinucleotide phosphate  (cytosol)
   Genes: HMPREF0080_RS03005 or HMPREF0080_RS01165

28. 9-methyl-3-hydroxy-decanoyl-ACP hydro-lyase, EC 4.2.1.59
   9-methyl-3-hydroxy-decanoyl-ACP => 9-methyl-trans-dec-2-enoyl-ACP + Water  (cytosol)

29. 9-methyl-trans-dec-2-enoyl-ACPNAD+ oxidoreductase (A-specific), EC 1.3.1.9
   9-methyl-trans-dec-2-enoyl-ACP + proton + Nicotinamide adenine dinucleotide - reduced => 9-methyl-decanoyl-ACP + Nicotinamide adenine dinucleotide  (cytosol)

30. 9-methyl-decanoyl-ACPmalonyl-[acyl-carrier-protein] C-acyltransferase (decarboxylating), EC 2.3.1.41
   9-methyl-decanoyl-ACP + proton + Malonyl-[acyl-carrier protein] => 11-methyl-3-oxo-dodecanoyl-ACP + acyl carrier protein + Carbon dioxide  (cytosol)
   Genes: unknown gene and HMPREF0080_RS01150

31. 11-methyl-3-oxo-dodecanoyl-ACPNADP+ oxidoreductase, EC 1.1.1.100
   11-methyl-3-oxo-dodecanoyl-ACP + proton + Nicotinamide adenine dinucleotide phosphate - reduced <=> 11-methyl-3-hydroxy-dodecanoyl-ACP + Nicotinamide adenine dinucleotide phosphate  (cytosol)
   Genes: HMPREF0080_RS03005 or HMPREF0080_RS01165

32. 11-methyl-3-hydroxy-dodecanoyl-ACP hydro-lyase, EC 4.2.1.59
   11-methyl-3-hydroxy-dodecanoyl-ACP => 11-methyl-trans-dodec-2-enoyl-ACP + Water  (cytosol)

33. 11mtddec2eACP[c][e]:nad[c]P+ oxidoreductase (A-specific), EC 1.3.1.10
   11-methyl-trans-dodec-2-enoyl-ACP + proton + Nicotinamide adenine dinucleotide phosphate - reduced => 11-methyl-dodecanoyl-ACP + Nicotinamide adenine dinucleotide phosphate  (cytosol)

34. 11-methyl-dodecanoyl-ACPmalonyl-[acyl-carrier-protein] C-acyltransferase (decarboxylating), EC 2.3.1.41
   11-methyl-dodecanoyl-ACP + proton + Malonyl-[acyl-carrier protein] => 13-methyl-3-oxo-tetra-decanoyl-ACP + acyl carrier protein + Carbon dioxide  (cytosol)
   Genes: HMPREF0080_RS01150 and unknown gene

35. 13-methyl-3-oxo-tetra-decanoyl-ACPNADP+ oxidoreductase, EC 1.1.1.100
   13-methyl-3-oxo-tetra-decanoyl-ACP + proton + Nicotinamide adenine dinucleotide phosphate - reduced <=> 13-methyl-3-hydroxy-tetra-decanoyl-ACP + Nicotinamide adenine dinucleotide phosphate  (cytosol)
   Genes: HMPREF0080_RS03005 or HMPREF0080_RS01165

36. 13-methyl-3-hydroxy-tetra-decanoyl-ACP hydro-lyase, EC 4.2.1.59
   13-methyl-3-hydroxy-tetra-decanoyl-ACP => 13-methyl-trans-tetra-dec-2-enoyl-ACP + Water  (cytosol)

37. 13mtmrs2eACP[c][e]:nad[c]P+ oxidoreductase (A-specific), EC 1.3.1.10
   13-methyl-trans-tetra-dec-2-enoyl-ACP + proton + Nicotinamide adenine dinucleotide phosphate - reduced => 13-methyl-tetra-decanoyl-ACP + Nicotinamide adenine dinucleotide phosphate  (cytosol)

38. 13-methyl-tetra-decanoyl-ACPmalonyl-[acyl-carrier-protein] C-acyltransferase (decarboxylating), EC 2.3.1.41
   13-methyl-tetra-decanoyl-ACP + proton + Malonyl-[acyl-carrier protein] => 15-methyl-3-oxo-hexa-decanoyl-ACP + acyl carrier protein + Carbon dioxide  (cytosol)
   Genes: unknown gene and HMPREF0080_RS01150

39. 15-methyl-3-oxo-hexa-decanoyl-ACPNADP+ oxidoreductase, EC 1.1.1.100
   15-methyl-3-oxo-hexa-decanoyl-ACP + proton + Nicotinamide adenine dinucleotide phosphate - reduced <=> 15-methyl-3-hydroxy-hexa-decanoyl-ACP + Nicotinamide adenine dinucleotide phosphate  (cytosol)
   Genes: HMPREF0080_RS03005 or HMPREF0080_RS01165

40. 15-methyl-3-hydroxy-hexa-decanoyl-ACP hydro-lyase, EC 4.2.1.59
   15-methyl-3-hydroxy-hexa-decanoyl-ACP => 15-methyl-trans-hexa-dec-2-enoyl-ACP + Water  (cytosol)

41. 15mtpalm2eACP[c][e]:nad[c]P+ oxidoreductase (A-specific), EC 1.3.1.10
   15-methyl-trans-hexa-dec-2-enoyl-ACP + proton + Nicotinamide adenine dinucleotide phosphate - reduced => 15-methyl-hexa-decanoyl-ACP + Nicotinamide adenine dinucleotide phosphate  (cytosol)

42. 4-methyl-3-oxo-hexanoyl-ACPmalonyl-[acyl-carrier-protein] C-acyltransferase (decarboxylating), EC 2.3.1.41
   2-methylbutanoyl-ACP,2-methylbutyryl-ACP + proton + Malonyl-[acyl-carrier protein] => 4-methyl-3-oxo-hexanoyl-ACP + acyl carrier protein + Carbon dioxide  (cytosol)
   Genes: HMPREF0080_RS01150 and unknown gene

43. 4-methyl-3-oxo-hexanoyl-ACPNADP+ oxidoreductase, EC 1.1.1.100
   4-methyl-3-oxo-hexanoyl-ACP + proton + Nicotinamide adenine dinucleotide phosphate - reduced <=> 4-methyl-3-hydroxy-hexanoyl-ACP + Nicotinamide adenine dinucleotide phosphate  (cytosol)
   Genes: HMPREF0080_RS03005 or HMPREF0080_RS01165

44. 4-methyl-3-hydroxy-hexanoyl-ACP hydro-lyase, EC 4.2.1.59
   4-methyl-3-hydroxy-hexanoyl-ACP => 4-methyl-trans-hex-2-enoyl-ACP + Water  (cytosol)

45. 4mthex2eACP[c][e]:nad[c]P+ oxidoreductase (A-specific), EC 1.3.1.10
   4-methyl-trans-hex-2-enoyl-ACP + proton + Nicotinamide adenine dinucleotide phosphate - reduced => 4-methyl-hexanoyl-ACP + Nicotinamide adenine dinucleotide phosphate  (cytosol)

46. 4-methyl-hexanoyl-ACPmalonyl-[acyl-carrier-protein] C-acyltransferase (decarboxylating), EC 2.3.1.41
   4-methyl-hexanoyl-ACP + proton + Malonyl-[acyl-carrier protein] => 6-methyl-3-oxo-octanoyl-ACP + acyl carrier protein + Carbon dioxide  (cytosol)
   Genes: unknown gene and HMPREF0080_RS01150

47. 6-methyl-3-oxo-octanoyl-ACPNADP+ oxidoreductase, EC 1.1.1.100
   6-methyl-3-oxo-octanoyl-ACP + proton + Nicotinamide adenine dinucleotide phosphate - reduced <=> 6-methyl-3-hydroxy-octanoyl-ACP + Nicotinamide adenine dinucleotide phosphate  (cytosol)
   Genes: HMPREF0080_RS01165 or HMPREF0080_RS03005

48. 6-methyl-3-hydroxy-octanoyl-ACP hydro-lyase, EC 4.2.1.59
   6-methyl-3-hydroxy-octanoyl-ACP => 6-methyl-trans-oct-2-enoyl-ACP + Water  (cytosol)

49. 6mtoct2eACP[c][e]:nad[c]P+ oxidoreductase (A-specific), EC 1.3.1.10
   6-methyl-trans-oct-2-enoyl-ACP + proton + Nicotinamide adenine dinucleotide phosphate - reduced => 6-methyl-octanoyl-ACP + Nicotinamide adenine dinucleotide phosphate  (cytosol)

50. 6-methyl-octanoyl-ACPmalonyl-[acyl-carrier-protein] C-acyltransferase (decarboxylating), EC 2.3.1.41
   6-methyl-octanoyl-ACP + proton + Malonyl-[acyl-carrier protein] => 8-methyl-3-oxo-decanoyl-ACP + acyl carrier protein + Carbon dioxide  (cytosol)
   Genes: HMPREF0080_RS01150 and unknown gene

51. 8-methyl-3-oxo-decanoyl-ACPNADP+ oxidoreductase, EC 1.1.1.100
   8-methyl-3-oxo-decanoyl-ACP + proton + Nicotinamide adenine dinucleotide phosphate - reduced <=> 8-methyl-3-hydroxy-decanoyl-ACP + Nicotinamide adenine dinucleotide phosphate  (cytosol)
   Genes: HMPREF0080_RS01165 or HMPREF0080_RS03005

52. 8-methyl-3-hydroxy-decanoyl-ACP hydro-lyase, EC 4.2.1.59
   8-methyl-3-hydroxy-decanoyl-ACP => 8-methyl-trans-dec-2-enoyl-ACP + Water  (cytosol)

53. 8mtdec2eACP[c][e]:nad[c]P+ oxidoreductase (A-specific), EC 1.3.1.10
   8-methyl-trans-dec-2-enoyl-ACP + proton + Nicotinamide adenine dinucleotide phosphate - reduced => 8-methyl-decanoyl-ACP + Nicotinamide adenine dinucleotide phosphate  (cytosol)

54. 8-methyl-decanoyl-ACPmalonyl-[acyl-carrier-protein] C-acyltransferase (decarboxylating), EC 2.3.1.41
   8-methyl-decanoyl-ACP + proton + Malonyl-[acyl-carrier protein] => 10-methyl-3-oxo-dodecanoyl-ACP + acyl carrier protein + Carbon dioxide  (cytosol)
   Genes: HMPREF0080_RS01150 and unknown gene

55. 10-methyl-3-oxo-dodecanoyl-ACPNADP+ oxidoreductase, EC 1.1.1.100
   10-methyl-3-oxo-dodecanoyl-ACP + proton + Nicotinamide adenine dinucleotide phosphate - reduced <=> 10-methyl-3-hydroxy-dodecanoyl-ACP + Nicotinamide adenine dinucleotide phosphate  (cytosol)
   Genes: HMPREF0080_RS01165 or HMPREF0080_RS03005

56. 10-methyl-3-hydroxy-dodecanoyl-ACP hydro-lyase, EC 4.2.1.59
   10-methyl-3-hydroxy-dodecanoyl-ACP => 10-methyl-trans-dodec-2-enoyl-ACP + Water  (cytosol)

57. 10mtddec2eACP[c][e]:nad[c]P+ oxidoreductase (A-specific), EC 1.3.1.10
   10-methyl-trans-dodec-2-enoyl-ACP + proton + Nicotinamide adenine dinucleotide phosphate - reduced => 10-methyl-dodecanoyl-ACP + Nicotinamide adenine dinucleotide phosphate  (cytosol)

58. 10-methyl-dodecanoyl-ACPmalonyl-[acyl-carrier-protein] C-acyltransferase (decarboxylating), EC 2.3.1.41
   10-methyl-dodecanoyl-ACP + proton + Malonyl-[acyl-carrier protein] => 12-methyl-3-oxo-tetra-decanoyl-ACP + acyl carrier protein + Carbon dioxide  (cytosol)
   Genes: unknown gene and HMPREF0080_RS01150

59. 12-methyl-3-oxo-tetra-decanoyl-ACPNADP+ oxidoreductase, EC 1.1.1.100
   12-methyl-3-oxo-tetra-decanoyl-ACP + proton + Nicotinamide adenine dinucleotide phosphate - reduced <=> 12-methyl-3-hydroxy-tetra-decanoyl-ACP + Nicotinamide adenine dinucleotide phosphate  (cytosol)
   Genes: HMPREF0080_RS03005 or HMPREF0080_RS01165

60. 12-methyl-3-hydroxy-tetra-decanoyl-ACP hydro-lyase, EC 4.2.1.59
   12-methyl-3-hydroxy-tetra-decanoyl-ACP => 12-methyl-trans-tetra-dec-2-enoyl-ACP + Water  (cytosol)

61. 12mtmrs2eACP[c][e]:nad[c]P+ oxidoreductase (A-specific), EC 1.3.1.10
   12-methyl-trans-tetra-dec-2-enoyl-ACP + proton + Nicotinamide adenine dinucleotide phosphate - reduced => 12-methyl-tetra-decanoyl-ACP + Nicotinamide adenine dinucleotide phosphate  (cytosol)

62. 12-methyl-tetra-decanoyl-ACPmalonyl-[acyl-carrier-protein] C-acyltransferase (decarboxylating), EC 2.3.1.41
   12-methyl-tetra-decanoyl-ACP + proton + Malonyl-[acyl-carrier protein] => 14-methyl-3-oxo-hexa-decanoyl-ACP + acyl carrier protein + Carbon dioxide  (cytosol)
   Genes: HMPREF0080_RS01150 and unknown gene

63. 14-methyl-3-oxo-hexa-decanoyl-ACPNADP+ oxidoreductase, EC 1.1.1.100
   14-methyl-3-oxo-hexa-decanoyl-ACP + proton + Nicotinamide adenine dinucleotide phosphate - reduced <=> 14-methyl-3-hydroxy-hexa-decanoyl-ACP + Nicotinamide adenine dinucleotide phosphate  (cytosol)
   Genes: HMPREF0080_RS03005 or HMPREF0080_RS01165

64. 14-methyl-3-hydroxy-hexa-decanoyl-ACP hydro-lyase, EC 4.2.1.59
   14-methyl-3-hydroxy-hexa-decanoyl-ACP => 14-methyl-trans-hexa-dec-2-enoyl-ACP + Water  (cytosol)

65. 14-methyl-trans-hexa-dec-2-enoyl-ACPNAD+ oxidoreductase (A-specific), EC 1.3.1.9
   14-methyl-trans-hexa-dec-2-enoyl-ACP + proton + Nicotinamide adenine dinucleotide - reduced => 14-methyl-hexa-decanoyl-ACP + Nicotinamide adenine dinucleotide  (cytosol)

66. 4-methyl-pentanoyl-ACPmalonyl-[acyl-carrier-protein] C-acyltransferase (decarboxylating), EC 2.3.1.41
   4-methyl-pentanoyl-ACP + proton + Malonyl-[acyl-carrier protein] => 6-methyl-3-oxo-heptanoyl-ACP + acyl carrier protein + Carbon dioxide  (cytosol)
   Genes: unknown gene and HMPREF0080_RS01150

67. 6-methyl-3-oxo-heptanoyl-ACPNADP+ oxidoreductase, EC 1.1.1.100
   6-methyl-3-oxo-heptanoyl-ACP + proton + Nicotinamide adenine dinucleotide phosphate - reduced <=> 6-methyl-3-hydroxy-heptanoyl-ACP + Nicotinamide adenine dinucleotide phosphate  (cytosol)
   Genes: HMPREF0080_RS01165 or HMPREF0080_RS03005

68. 3-oxoacyl-[acyl-carrier-protein] synthase (n-C6:0), EC 2.3.1.41
   Butyryl-ACP (n-C4:0ACP) + proton + Malonyl-[acyl-carrier protein] => 3-Oxohexanoyl-[acyl-carrier protein] + acyl carrier protein + Carbon dioxide  (cytosol)
   Genes: unknown gene and HMPREF0080_RS01150

69. 3-oxoacyl-[acyl-carrier-protein] reductase (n-C6:0), EC 1.1.1.100
   3-Oxohexanoyl-[acyl-carrier protein] + proton + Nicotinamide adenine dinucleotide phosphate - reduced <=> (R)-3-Hydroxyhexanoyl-[acyl-carrier protein] + Nicotinamide adenine dinucleotide phosphate  (cytosol)
   Genes: HMPREF0080_RS03005 or HMPREF0080_RS01165

70. 6-methyl-heptanoyl-ACPmalonyl-[acyl-carrier-protein] C-acyltransferase (decarboxylating), EC 2.3.1.41
   6-methyl-heptanoyl-ACP + proton + Malonyl-[acyl-carrier protein] => 8-methyl-3-oxo-nonanoyl-ACP + acyl carrier protein + Carbon dioxide  (cytosol)
   Genes: HMPREF0080_RS01150 and unknown gene

71. 8-methyl-3-oxo-nonanoyl-ACPNADP+ oxidoreductase, EC 1.1.1.100
   8-methyl-3-oxo-nonanoyl-ACP + proton + Nicotinamide adenine dinucleotide phosphate - reduced <=> 8-methyl-3-hydroxy-nonanoyl-ACP + Nicotinamide adenine dinucleotide phosphate  (cytosol)
   Genes: HMPREF0080_RS03005 or HMPREF0080_RS01165

72. 3-oxoacyl-[acyl-carrier-protein] synthase (n-C8:0), EC 2.3.1.41
   proton + Hexanoyl-ACP (n-C6:0ACP) + Malonyl-[acyl-carrier protein] => 3-Oxooctanoyl-[acyl-carrier protein] + acyl carrier protein + Carbon dioxide  (cytosol)
   Genes: unknown gene and HMPREF0080_RS01150

73. 3-oxoacyl-[acyl-carrier-protein] reductase (n-C8:0), EC 1.1.1.100
   3-Oxooctanoyl-[acyl-carrier protein] + proton + Nicotinamide adenine dinucleotide phosphate - reduced <=> (R)-3-Hydroxyoctanoyl-[acyl-carrier protein] + Nicotinamide adenine dinucleotide phosphate  (cytosol)
   Genes: HMPREF0080_RS03005 or HMPREF0080_RS01165

74. 8-methyl-nonanoyl-ACPmalonyl-[acyl-carrier-protein] C-acyltransferase (decarboxylating), EC 2.3.1.41
   8-methyl-nonanoyl-ACP + proton + Malonyl-[acyl-carrier protein] => 10-methyl-3-oxo-undecanoyl-ACP + acyl carrier protein + Carbon dioxide  (cytosol)
   Genes: unknown gene and HMPREF0080_RS01150

75. 10-methyl-3-oxo-undecanoyl-ACPNADP+ oxidoreductase, EC 1.1.1.100
   10-methyl-3-oxo-undecanoyl-ACP + proton + Nicotinamide adenine dinucleotide phosphate - reduced <=> 10-methyl-3-hydroxy-undecanoyl-ACP + Nicotinamide adenine dinucleotide phosphate  (cytosol)
   Genes: HMPREF0080_RS01165 or HMPREF0080_RS03005

76. 3-hydroxyacyl-CoA dehydratase (3-hydroxyisobutyryl-CoA), EC 4.2.1.17
   2-Methylprop-2-enoyl-CoA + Water => (S)-3-Hydroxyisobutyryl-CoA  (cytosol)
   Genes: HMPREF0080_RS03220

77. 3-hydroxyacyl-CoA ((R)-3-hydroxybutanoyl-CoA), EC 4.2.1.55
   (R)-3-hydroxybutanoyl-CoA(4-) <=> crotonoyl-CoA(4-) + Water  (cytosol)
   Genes: HMPREF0080_RS03870 or HMPREF0080_RS07740 or HMPREF0080_RS00285

78. 3-hydroxyacyl-CoA dehydratase (3-hydroxybutanoyl-CoA), EC 4.2.1.17
   (S)-3-hydroxybutanoyl-CoA(4-) <=> crotonoyl-CoA(4-) + Water  (cytosol)
   Genes: HMPREF0080_RS03220

79. 2-Methylprop-2-enoyl-CoA (2-Methylbut-2-enoyl-CoA), EC 4.2.1.17
   2-methylcrotonoyl-CoA(4-) + Water <=> (2S,3S)-3-hydroxy-2-methylbutanoyl-CoA(4-)  (cytosol)
   Genes: HMPREF0080_RS03220

80. 3-hydroxyacyl-CoA dehydrogenase (2-Methylacetoacetyl-CoA), EC 1.1.1.35
   (2S,3S)-3-hydroxy-2-methylbutanoyl-CoA(4-) + Nicotinamide adenine dinucleotide <=> 2-methylacetoacetyl-CoA(4-) + proton + Nicotinamide adenine dinucleotide - reduced  (cytosol)
   Genes: unknown gene and (HMPREF0080_RS03520 or HMPREF0080_RS03865)

81. Fatty-Acid- Coenzyme A Ligase (Tetradecanoate), EC 6.2.1.3
   ATP + Coenzyme A + tetradecanoate (n-C14:0) => AMP + Diphosphate + Tetradecanoyl-CoA (n-C14:0CoA)  (cytosol)

82. 3-hydroxyacyl-CoA dehydrogenase (acetoacetyl-CoA), EC 1.1.1.35
   Acetoacetyl-CoA + proton + Nicotinamide adenine dinucleotide - reduced <=> (S)-3-hydroxybutanoyl-CoA(4-) + Nicotinamide adenine dinucleotide  (cytosol)
   Genes: unknown gene and (HMPREF0080_RS03865 or HMPREF0080_RS03520)

83. 3-hydroxyacyl-CoA dehydrogenase (3-oxohexanoyl-CoA), EC 1.1.1.35
   3-Oxohexanoyl-CoA + proton + Nicotinamide adenine dinucleotide - reduced <=> (S)-3-Hydroxyhexanoyl-CoA + Nicotinamide adenine dinucleotide  (cytosol)
   Genes: unknown gene and (HMPREF0080_RS03520 or HMPREF0080_RS03865)

84. 3-hydroxyacyl-CoA dehydrogenase (3-oxooctanoyl-CoA), EC 1.1.1.35
   3-Oxooctanoyl-CoA + proton + Nicotinamide adenine dinucleotide - reduced <=> (S)-3-Hydroxyoctanoyl-CoA + Nicotinamide adenine dinucleotide  (cytosol)
   Genes: unknown gene and (HMPREF0080_RS03865 or HMPREF0080_RS03520)

85. 3-hydroxyacyl-CoA dehydratase (3-hydroxyoctanoyl-CoA), EC 4.2.1.17
   (S)-3-Hydroxyoctanoyl-CoA <=> Water + trans-Oct-2-enoyl-CoA  (cytosol)
   Genes: HMPREF0080_RS03220

86. 3-hydroxyacyl-CoA dehydrogenase (3-oxodecanoyl-CoA), EC 1.1.1.35
   3-Oxodecanoyl-CoA + proton + Nicotinamide adenine dinucleotide - reduced <=> (S)-3-Hydroxydecanoyl-CoA + Nicotinamide adenine dinucleotide  (cytosol)
   Genes: unknown gene and (HMPREF0080_RS03520 or HMPREF0080_RS03865)

87. 3-hydroxyacyl-CoA dehydratase (3-hydroxydecanoyl-CoA), EC 4.2.1.17
   (S)-3-Hydroxydecanoyl-CoA <=> trans-Dec-2-enoyl-CoA + Water  (cytosol)
   Genes: HMPREF0080_RS03220

88. 3-hydroxyacyl-CoA dehydrogenase (3-oxododecanoyl-CoA), EC 1.1.1.35
   3-Oxododecanoyl-CoA + proton + Nicotinamide adenine dinucleotide - reduced <=> (S)-3-Hydroxydodecanoyl-CoA + Nicotinamide adenine dinucleotide  (cytosol)
   Genes: unknown gene and (HMPREF0080_RS03865 or HMPREF0080_RS03520)

89. 3-hydroxyacyl-CoA dehydratase (3-hydroxydodecanoyl-CoA), EC 4.2.1.17
   (S)-3-Hydroxydodecanoyl-CoA <=> trans-Dodec-2-enoyl-CoA + Water  (cytosol)
   Genes: HMPREF0080_RS03220

90. 3-hydroxyacyl-CoA dehydrogenase (3-oxotetradecanoyl-CoA), EC 1.1.1.35
   3-Oxotetradecanoyl-CoA + proton + Nicotinamide adenine dinucleotide - reduced <=> (S)-3-Hydroxytetradecanoyl-CoA + Nicotinamide adenine dinucleotide  (cytosol)
   Genes: unknown gene and (HMPREF0080_RS03865 or HMPREF0080_RS03520)

91. 3-hydroxyacyl-CoA dehydratase (3-hydroxytetradecanoyl-CoA), EC 4.2.1.17
   (S)-3-Hydroxytetradecanoyl-CoA <=> Water + trans-Tetradec-2-enoyl-CoA  (cytosol)
   Genes: HMPREF0080_RS03220

92. 3-hydroxyacyl-CoA dehydrogenase (3-oxohexadecanoyl-CoA), EC 1.1.1.35
   3-oxopalmitoyl-CoA(4-) + proton + Nicotinamide adenine dinucleotide - reduced <=> (S)-3-Hydroxyhexadecanoyl-CoA + Nicotinamide adenine dinucleotide  (cytosol)
   Genes: unknown gene and (HMPREF0080_RS03520 or HMPREF0080_RS03865)

93. 3-hydroxyacyl-CoA dehydratase (3-hydroxyhexadecanoyl-CoA), EC 4.2.1.17
   (S)-3-Hydroxyhexadecanoyl-CoA <=> Water + trans-Hexadec-2-enoyl-CoA  (cytosol)
   Genes: HMPREF0080_RS03220

94. 3-hydroxyadipyl-CoA dehydrogenase (NADH), EC 1.1.1.35
   (3S)-3-Hydroxyadipyl-CoA + Nicotinamide adenine dinucleotide => proton + Nicotinamide adenine dinucleotide - reduced + 3-Oxoadipyl-CoA  (cytosol)
   Genes: (HMPREF0080_RS03520 or HMPREF0080_RS03865) and unknown gene

95. beta-ketoacyl-ACP synthase, EC 2.3.1.41
   Acetyl-ACP + proton + Malonyl-[acyl-carrier protein] => acyl carrier protein + Acetoacetyl-ACP + Carbon dioxide  (cytosol)
   Genes: HMPREF0080_RS01150 and unknown gene

96. 3-oxoacyl-[acyl-carrier-protein] reductase (n-C4:0), EC 1.1.1.100
   Acetoacetyl-ACP + proton + Nicotinamide adenine dinucleotide phosphate - reduced <=> (3R)-3-Hydroxyacyl-[acyl-carrier protein] + Nicotinamide adenine dinucleotide phosphate  (cytosol)
   Genes: HMPREF0080_RS03005 or HMPREF0080_RS01165